Lipoprotein biosynthesis (N-acyl transfer) in Pseudomonas flexibilis

Class: Protein modification. Proteins placed by automatic annotation (unreviewed entries).

Member: apolipoprotein N-acyltransferase (EC 2.3.1.269). Genes: lnt (PT85_09710, A0A0B2DDS5)
  N-terminal S-1,2-diacyl-sn-glyceryl-L-cysteinyl-[lipoprotein] + a glycerophospholipid = N-acyl-S-1,2-diacyl-sn-glyceryl-L-cysteinyl-[lipoprotein] + a 2-acyl-sn-glycero-3-phospholipid + H(+) [RHEA:48228]
